Pathway: Glutathione metabolism - Oenococcus alcoholitolerans
KEGG pathway oao00480
Organism: Oenococcus alcoholitolerans (Prokaryotes > Bacteria > Bacilli > Oenococcus)
The steps and any description are KEGG's general ones. This genome's genes are matched to them by orthology.
Only part of this genome's gene assignments is listed here.
Class: Metabolism > Metabolism of other amino acids

[Reactions]
- NADP+ => NADPH. 6-Phospho-D-gluconate + NADP+ <=> D-Ribulose 5-phosphate + CO2 + NADPH + H+ (R01528, EC 1.1.1.44). Catalysed by 6-phosphogluconate dehydrogenase: gndA (ACKP2L_04895), gnd (ACKP2L_07255).
- NADP+ => NADPH. beta-D-Glucose 6-phosphate + NADP+ <=> D-Glucono-1,5-lactone 6-phosphate + NADPH + H+ (R02736, EC 1.1.1.363, 1.1.1.49). Catalysed by glucose-6-phosphate 1-dehydrogenase: zwf (ACKP2L_08410).
